Myo-inositol biosynthesis in Saccharomyces cerevisiae RM11-1a

Class: Polyol metabolism. Proteins placed by automatic annotation (unreviewed entries).

Sub-pathway: myo-inositol from D-glucose 6-phosphate
Step 1 of 2: inositol-3-phosphate synthase (EC 5.5.1.4). Genes: SCRG_03523 (B3LPW8)
  D-glucose 6-phosphate = 1D-myo-inositol 3-phosphate [RHEA:10716]
Step 2 of 2: inositol-phosphate phosphatase (EC 3.1.3.25). Genes: SCRG_00242 (B3LG07), SCRG_04754 (B3LSG5)
  a myo-inositol phosphate + H2O = myo-inositol + phosphate [RHEA:24056]
